Organism: Flavobacterium fluvii. Proteins placed by automatic annotation (unreviewed entries).

Member: starch synthase (EC 2.4.1.21). Genes: glgA (SAMN05443549_105301, A0A1M5LR27)
  [(1->4)-alpha-D-glucosyl](n) + ADP-alpha-D-glucose = [(1->4)-alpha-D-glucosyl](n+1) + ADP + H(+) [RHEA:18189]
Other members. Genes: glgB (SAMN05443549_105296, A0A1M5LS84)

Pathway: glycogen biosynthesis (glycan biosynthesis) in Flavobacterium fluvii.
